ADP-L-glycero-beta-D-manno-heptose biosynthesis in Paucimonas lemoignei

Class: Nucleotide-sugar biosynthesis. Proteins placed by automatic annotation (unreviewed entries).

Sub-pathway: ADP-L-glycero-beta-D-manno-heptose from D-glycero-beta-D-manno-heptose 7-phosphate
Step 1 of 4: D-glycero-beta-D-manno-heptose-7-phosphate kinase (EC 2.7.1.167); D-glycero-beta-D-manno-heptose 1-phosphate adenylyltransferase (EC 2.7.7.70). Genes: hldE (EDC30_11215, A0A4R3HRP8)
  D-glycero-beta-D-manno-heptose 7-phosphate + ATP = D-glycero-beta-D-manno-heptose 1,7-bisphosphate + ADP + H(+) [RHEA:27473]
  D-glycero-beta-D-manno-heptose 1-phosphate + ATP + H(+) = ADP-D-glycero-beta-D-manno-heptose + diphosphate [RHEA:27465]
